Organism: Sphingobium indicum UT26S. Proteins placed by automatic annotation (unreviewed entries).

Sub-pathway: L-glutamate and succinate from L-arginine
Step 2 of 5: N-succinylarginine dihydrolase (EC 3.5.3.23). Genes: astB (SJA_C1-17620, D4Z1W4)
  N(2)-succinyl-L-arginine + 2 H2O + 2 H(+) = N(2)-succinyl-L-ornithine + 2 NH4(+) + CO2 [RHEA:19533]

Pathway: L-arginine degradation via AST pathway (amino-acid degradation) in Sphingobium indicum UT26S.
